Organism: Eubacterium callanderi. Proteins placed by automatic annotation (unreviewed entries).

Sub-pathway: sn-glycerol 3-phosphate from glycerol
Step 1 of 1: glycerol kinase (EC 2.7.1.30). Genes: glpK (ELI_0820, E3GJJ9), glpK (ELI_2868, E3GNH2), glpK (ELI_3086, E3GPD4)
  glycerol + ATP = sn-glycerol 3-phosphate + ADP + H(+) [RHEA:21644]

Pathway: glycerol degradation via glycerol kinase pathway (polyol metabolism) in Eubacterium callanderi.
